Organism: Rattus norvegicus (translated from human by orthology)
Evidence: text mining, prediction, high-throughput screens or automatic expansion of pathway diagrams; not curated as such by hand

Text-mined or predicted regulation:
- Transcription factors without a cited paper, each regulates transcription of [this gene product]: Gata2 [PAZAR, DoRothEA confidence D]; Tead2 [ARACNe-GTEx, ReMap, DoRothEA confidence C]

Target: Dhrsx
Identifier: A0A8J8YGQ6